EMBL GEMs Bacillus kribbensis DSM 17871: Xylan Metabolism
Organism: Bacillus kribbensis DSM 17871
6 reactions and 3 genes.
The model file names no subsystems; reactions are grouped by the subsystem or pathway that their identifiers have in BiGG, VMH, KEGG or MetaCyc, so a group may be only a fragment of its pathway.

1. Alpha-glucuronidase, de-branching xylan (GLCURS1)
   H2O + Xylan (4 backbone units, 1 glcur side chain) ⇌ D-Glucuronate + Xylotetraose  (cytosol)

2. Exo-xylosidase (XYLOS1)
   3 H2O + Xylotetraose ⇌ 4 D-Xylose  (cytosol)
   Genes: WP_026695409.1 or WP_081415918.1

3. Exo-xylosidase (XYLOS2)
   2 H2O + Xylotriose ⇌ 3 D-Xylose  (cytosol)
   Genes: WP_026695409.1 or WP_081415918.1

4. Exo-xylosidase (XYLOS3)
   H2O + Xylobiose ⇌ 2 D-Xylose  (cytosol)
   Genes: WP_026695409.1 or WP_081415918.1

5. Xylanase (endo-acting) (extracellular) (XYL2e)
   H2O + Xylan (12 backbone units, 3 glcur side chain) → Xylan (4 backbone units, 1 glcur side chain) + Xylan (8 backbone units, 2 glcur side chain)  (extracellular space)
   Genes: WP_026692539.1

6. Xylanase (endo-acting) (extracellular) (XYLe)
   H2O + Xylan (8 backbone units, 2 glcur side chain) → 2 Xylan (4 backbone units, 1 glcur side chain)  (extracellular space)
   Genes: WP_026692539.1